A KEGG organism pathway
Organism: Burkholderia thailandensis E254 (Prokaryotes > Bacteria > Betaproteobacteria > Burkholderia)
Derived from the reference map by orthology, which does not show that the pathway is active here.

Genes
rpsA (BTN_77): ribosomal protein S1 [K02945]
rpsB (BTN_3056): ribosomal protein S2 [K02967]
rpsC (BTN_767): ribosomal protein S3 [K02982]
rpsD (BTN_748): ribosomal protein S4 [K02986]
rpsE (BTN_756): ribosomal protein S5 [K02988]
rpsF (BTN_2911): ribosomal protein S6 [K02990]
rpsG (BTN_777): ribosomal protein S7 [K02992]
BTN_759: ribosomal S8 family protein [K02994]
BTN_460: ribosomal S9/S16 family protein [K02996]
rpsJ (BTN_774): ribosomal protein S10 [K02946]
rpsK (BTN_749): 30S ribosomal protein S11 [K02948]
rpsL (BTN_778): ribosomal protein S12 [K02950]
rpsM (BTN_750): 30S ribosomal protein S13 [K02952]
BTN_760: ribosomal S14p/S29e family protein [K02954]
rpsO (BTN_2067): ribosomal protein S15 [K02956]
rpsP (BTN_54): ribosomal protein S16 [K02959]
rpsQ (BTN_764): 30S ribosomal protein S17 [K02961]
rpsR (BTN_2909): ribosomal protein S18 [K02963]
rpsS (BTN_769): ribosomal protein S19 [K02965]
rpsT (BTN_1742): ribosomal protein S20 [K02968]
rpsU (BTN_5399): ribosomal protein S21 [K02970]
rpsU (BTN_889): ribosomal protein S21 [K02970]
rplA (BTN_784): ribosomal protein L1 [K02863]
rplB (BTN_770): ribosomal protein L2 [K02886]
rplC (BTN_773): 50S ribosomal protein L3 [K02906]
rplD (BTN_772): 50S ribosomal protein L4 [K02926]
BTN_761: ribosomal L5 family protein [K02931]
rplF (BTN_758): ribosomal protein L6 [K02933]
rplL (BTN_782): ribosomal protein L7/L12 [K02935]
rplI (BTN_2908): ribosomal protein L9 [K02939]
BTN_783: ribosomal L10 family protein [K02864]
rplK (BTN_785): ribosomal protein L11 [K02867]
rplM (BTN_461): ribosomal protein L13 [K02871]
rplN (BTN_763): ribosomal protein L14 [K02874]
rplO (BTN_754): ribosomal protein L15 [K02876]
rplP (BTN_766): ribosomal protein L16 [K02878]
rplQ (BTN_746): ribosomal protein L17 [K02879]
rplR (BTN_757): ribosomal protein L18 [K02881]
rplS (BTN_50): ribosomal protein L19 [K02884]
rplT (BTN_2506): ribosomal protein L20 [K02887]
rplU (BTN_551): ribosomal protein L21 [K02888]
rplV (BTN_768): ribosomal protein L22 [K02890]
rplW (BTN_771): 50S ribosomal protein L23 [K02892]
rplX (BTN_762): ribosomal protein L24 [K02895]
BTN_1485: ribosomal protein L25, Ctc-form [K02897]
rpmA (BTN_550): ribosomal protein L27 [K02899]
rpmB (BTN_1788): ribosomal protein L28 [K02902]
rpmC (BTN_765): ribosomal protein L29 [K02904]
rpmD (BTN_755): ribosomal protein L30 [K02907]
rpmE (BTN_2878): ribosomal protein L31 [K02909]
rpmF (BTN_1): ribosomal protein L32 [K02911]
rpmG (BTN_1787): ribosomal protein L33 [K02913]
rpmH (BTN_1129): ribosomal protein L34 [K02914]
rpmI (BTN_2505): ribosomal protein L35 [K02916]
rpmJ (BTN_751): ribosomal protein L36 [K02919]
BTN_2108: 16S ribosomal RNA [K01977]
BTN_4453: 16S ribosomal RNA [K01977]
BTN_597: 16S ribosomal RNA [K01977]
BTN_803: 16S ribosomal RNA [K01977]
BTN_2112: 23S ribosomal RNA [K01980]
BTN_4449: 23S ribosomal RNA [K01980]
BTN_593: 23S ribosomal RNA [K01980]
BTN_798: 23S ribosomal RNA [K01980]
BTN_2113: 5S ribosomal RNA [K01985]
BTN_4448: 5S ribosomal RNA [K01985]
BTN_592: 5S ribosomal RNA [K01985]
BTN_797: 5S ribosomal RNA [K01985]

Name of this pathway: Ribosome - Burkholderia thailandensis E254
KEGG pathway bthe03010
Class: Genetic Information Processing > Translation
